Organism: Vaccinium macrocarpon
Source: MapMan bin assignment (PLAZA 5.0)

Ribose isomerase (2):
vmacro01048 vmacro18971

3-epimerase (1):
vmacro05946

Transketolase (2):
vmacro06777 vmacro13414

Transaldolase (1):
vmacro01017

MapMan bin: Carbohydrate metabolism > oxidative pentose phosphate pathway > non-oxidative phase
Identifier: 3.9.2
Parent bin: Carbohydrate metabolism > oxidative pentose phosphate pathway
Child terms with annotated genes: Carbohydrate metabolism > oxidative pentose phosphate pathway > non-oxidative phase > ribose 5-phosphate isomerase (2); Carbohydrate metabolism > oxidative pentose phosphate pathway > non-oxidative phase > ribulose-phosphate 3-epimerase (1); Carbohydrate metabolism > oxidative pentose phosphate pathway > non-oxidative phase > transketolase (2); Carbohydrate metabolism > oxidative pentose phosphate pathway > non-oxidative phase > transaldolase (1)
